Type V secretion system in Succinivibrio dextrinosolvens ASCUSBF53

Genome GCF_016747875.1 (Gammaproteobacteria); 3 of 4 orthologous groups present.

- FhaC, Two-partner (type Vb) secretion system  protein, HlyB/FhaC/ShlB/HecB family (COG2831): JKJ12_RS05130 (WP_202108981.1, 498 aa)
- TamB, Autotransporter translocation and assembly protein TamB (COG2911): JKJ12_RS09940 (WP_202108159.1, 1320 aa)
- EstA, Secreted esterase EstA, contains T5SS autotransporter beta-barrel domain (COG5571): JKJ12_RS02675 (WP_159442979.1, 721 aa)
Not found in this genome: Hia (COG5295)
